PpGpp biosynthesis in Fructobacillus ficulneus

Class: Purine metabolism. Proteins placed by automatic annotation (unreviewed entries).

Sub-pathway: ppGpp from GTP
Step 1 of 2: GTP diphosphokinase (EC 2.7.6.5). Genes: FFIC_282120 (A0A0K8MI03)
  GTP + ATP = guanosine 3'-diphosphate 5'-triphosphate + AMP [RHEA:22088]

Not placed at a step:
Other members. Genes: FFIC_232120 (A0A0K8MIL5)
